Organism: Ictidomys tridecemlineatus. Proteins placed by automatic annotation (unreviewed entries).

Sub-pathway: protein N(6)-(lipoyl)lysine from octanoyl-[acyl-carrier-protein]
Step 1 of 2: lipoyl(octanoyl) transferase (EC 2.3.1.181). Genes: Lipt2 (I3NBF3)
  octanoyl-[ACP] + L-lysyl-[protein] = N(6)-octanoyl-L-lysyl-[protein] + holo-[ACP] + H(+) [RHEA:17665]
Step 2 of 2: lipoyl synthase (EC 2.8.1.8). Genes: LIAS (I3LZR4)
  [[Fe-S] cluster scaffold protein carrying a second [4Fe-4S](2+) cluster] + N(6)-octanoyl-L-lysyl-[protein] + 2 oxidized [2Fe-2S]-[ferredoxin] + 2 S-adenosyl-L-methionine + 4 H(+) = [[Fe-S] cluster scaffold protein] + N(6)-[(R)-dihydrolipoyl]-L-lysyl-[protein] + 4 Fe(3+) + 2 hydrogen sulfide + 2 5'-deoxyadenosine + 2 L-methionine + 2 reduced [2Fe-2S]-[ferredoxin] [RHEA:16585]

Pathway: protein lipoylation via endogenous pathway (protein modification) in Ictidomys tridecemlineatus.
